FMN biosynthesis in Hymenobacter lapidiphilus

Class: Cofactor biosynthesis. Proteins placed by automatic annotation (unreviewed entries).

Sub-pathway: FMN from riboflavin (ATP route)
Step 1 of 1: riboflavin kinase (EC 2.7.1.26); FAD synthase (EC 2.7.7.2). Genes: HW554_01350 (A0A7Y7PL94)
  riboflavin + ATP = FMN + ADP + H(+) [RHEA:14357]
  FMN + ATP + H(+) = FAD + diphosphate [RHEA:17237]
